# Pyrimidine metabolism - Furfurilactobacillus cerevisiae
KEGG pathway fcq00240
Organism: Furfurilactobacillus cerevisiae (Prokaryotes > Bacteria > Bacilli > Furfurilactobacillus)
Projected from a reference pathway through KEGG orthologs, so not all of it need apply to this organism.
Only part of this genome's gene assignments is listed here.
Class: Metabolism > Nucleotide metabolism

Reactions
- dTMP => dTDP. ATP + dTMP <=> ADP + dTDP (R02094, EC 2.7.4.9). Catalysed by dTMP kinase: tmk (ABUE36_11375).
- UMP <=> UDP. ATP + UMP <=> ADP + UDP (R00158, EC 2.7.4.22). Catalysed by uridylate kinase: pyrH (ABUE36_06980).
- Uracil => UMP. UMP + Diphosphate <=> Uracil + 5-Phospho-alpha-D-ribose 1-diphosphate (R00966, EC 2.4.2.9). Catalysed by uracil phosphoribosyltransferase: upp (ABUE36_09895).
- Uridine => UMP. ATP + Uridine <=> ADP + UMP (R00964, EC 2.7.1.48). Catalysed by uridine kinase: udk (ABUE36_08410).
- Uridine => UMP. UTP + Uridine <=> UDP + UMP (R00967). Catalysed by uridine kinase: udk.
- Uridine => UMP. GTP + Uridine <=> GDP + UMP (R00968, EC 2.7.1.48). Catalysed by uridine kinase: udk.
- Uridine => UMP. ITP + Uridine <=> IDP + UMP (R00970). Catalysed by uridine kinase: udk.
- Uridine => UMP. dGTP + Uridine <=> dGDP + UMP (R01880). Catalysed by uridine kinase: udk.
- Uridine => UMP. dTTP + Uridine <=> dTDP + UMP (R02097). Catalysed by uridine kinase: udk.
- Uridine => UMP. dCTP + Uridine <=> dCDP + UMP (R02327). Catalysed by uridine kinase: udk.
- Uridine => UMP. dUTP + Uridine <=> dUDP + UMP (R02332). Catalysed by uridine kinase: udk.
- dUMP => dUDP. ATP + dUMP <=> ADP + dUDP (R02098, EC 2.7.4.9). Catalysed by dTMP kinase: tmk.
- Cytidine => CMP. ATP + Cytidine <=> ADP + CMP (R00513, EC 2.7.1.48). Catalysed by uridine kinase: udk.
- Cytidine => CMP. UTP + Cytidine <=> UDP + CMP (R00516). Catalysed by uridine kinase: udk.
- Cytidine => CMP. GTP + Cytidine <=> GDP + CMP (R00517, EC 2.7.1.48). Catalysed by uridine kinase: udk.
- Cytidine => CMP. dATP + Cytidine <=> dADP + CMP (R01548). Catalysed by uridine kinase: udk.
- Cytidine => CMP. dGTP + Cytidine <=> dGDP + CMP (R02091). Catalysed by uridine kinase: udk.
- Cytidine => CMP. dCTP + Cytidine <=> dCDP + CMP (R02371). Catalysed by uridine kinase: udk.
- Cytidine => CMP. dUTP + Cytidine <=> dUDP + CMP (R02372). Catalysed by uridine kinase: udk.
